# Nid2
Organism: Rattus norvegicus (translated from human by orthology)
Identifier: B5DFC9
Protein name: Nidogen-2

Regulation collected from pathway and interaction resources:
1. A0A0G2JSI8 regulates transcription of Nid2 [HTRIdb; PMID 20610535]
2. Esr1 induces transcription of Nid2 [DoRothEA-A, HTRI, HTRIdb, PAZAR, DoRothEA confidence A; PMID 20034404]
3. Foxp3 regulates transcription of Nid2 [HTRIdb; PMID 20554955]
4. Binding partners, no direction known: Eln [HPRD, InnateDB; PMID 10544250]; Hspg2 [HPRD, SPIKE; PMID 9733643, 16713569]; Lamc1 [BioGRID, HINT, HPRD, SPIKE; PMID 9733643, 33961781, 16189514]; Skil [HPRD, SPIKE; PMID 15231748]